Gluconeogenesis in Lawsonia intracellularis N343

Genome GCF_000331715.1 (Thermodesulfobacteriota); 2 of 6 orthologous groups present.

- PpsA, Phosphoenolpyruvate synthase/pyruvate phosphate dikinase (COG0574; EC 2.7.9.1;EC 2.7.9.2): LAW_RS00130 (WP_011526108.1, 1194 aa)
  pyruvate + phosphate + ATP = phosphoenolpyruvate + AMP + diphosphate + H(+); pyruvate + ATP + H2O = phosphoenolpyruvate + AMP + phosphate + 2 H(+)
- Fbp, Fructose-1,6-bisphosphatase (COG0158; EC 3.1.3.11): LAW_RS02040 (WP_011526454.1, 335 aa)
  beta-D-fructose 1,6-bisphosphate + H2O = beta-D-fructose 6-phosphate + phosphate
Not found in this genome: PckA (COG1866), PckG (COG1274), FbpC (COG3855), SuhB (COG0483)
